Clade-specific metabolism > Brassicaceae > glucosinolate biosynthesis > gamma-glutamyl peptidase
Oropetium thomaeum, MapMan bin assignment (PLAZA 5.0)

Identifier: 30.1.1.7
Parent bin: Clade-specific metabolism > Brassicaceae > glucosinolate biosynthesis

Genes assigned to this bin (4):
Ot_Chr2_g05850, Ot_Chr4_g08170, Ot_Chr2_g05851, Ot_Chr1_g18383
